# Lipoic acid metabolism - Geomonas subterranea
KEGG pathway gsub00785
Organism: Geomonas subterranea (Prokaryotes > Bacteria > Thermodesulfobacteriota > Geomonas)
The steps and any description are KEGG's general ones. This genome's genes are matched to them by orthology.
Class: Metabolism > Metabolism of cofactors and vitamins

Pyruvate oxidation, pyruvate => acetyl-CoA (module M00307, complete in this genome)
1) Pyruvate + Thiamin diphosphate => 2-(alpha-Hydroxyethyl)thiamine diphosphate. Pyruvate + Thiamin diphosphate <=> 2-(alpha-Hydroxyethyl)thiamine diphosphate + CO2 (R00014, EC 1.2.4.1). Catalysed by pyruvate dehydrogenase E1 component subunit alpha: pdhA (KP001_04960), pdhA (KP001_13985); pyruvate dehydrogenase E1 component subunit beta: KP001_04980, KP001_13980.
2) 2-(alpha-Hydroxyethyl)thiamine diphosphate + Enzyme N6-(lipoyl)lysine <=> [Dihydrolipoyllysine-residue acetyltransferase] S-acetyldihydrolipoyllysine + Thiamin diphosphate (R03270, EC 1.2.4.1). Catalysed by pyruvate dehydrogenase E1 component subunit alpha: pdhA; pyruvate dehydrogenase E1 component subunit beta: KP001_04980, KP001_13980.
3) [Dihydrolipoyllysine-residue acetyltransferase] S-acetyldihydrolipoyllysine => Acetyl-CoA + Enzyme N6-(dihydrolipoyl)lysine. Acetyl-CoA + Enzyme N6-(dihydrolipoyl)lysine <=> CoA + [Dihydrolipoyllysine-residue acetyltransferase] S-acetyldihydrolipoyllysine (R02569, EC 2.3.1.12). Catalysed by pyruvate dehydrogenase E2 component (dihydrolipoyllysine-residue acetyltransferase): KP001_04985, KP001_13975.
* Alternative to steps 1-3: Pyruvate => Acetyl-CoA. Pyruvate + CoA + NAD+ <=> Acetyl-CoA + CO2 + NADH + H+ (R00209, EC 1.2.1.104). Catalysed by pyruvate dehydrogenase E1 component subunit alpha: pdhA; pyruvate dehydrogenase E1 component subunit beta: KP001_04980, KP001_13980; dihydrolipoyl dehydrogenase: lpdA (KP001_12625); pyruvate dehydrogenase E2 component (dihydrolipoyllysine-residue acetyltransferase): KP001_04985, KP001_13975. Alternatively: 2 Reduced ferredoxin + Acetyl-CoA + CO2 + 2 H+ <=> 2 Oxidized ferredoxin + Pyruvate + CoA (R01196, EC 1.2.7.1). Catalysed by pyruvate-ferredoxin/flavodoxin oxidoreductase: nifJ (KP001_11055), nifJ (KP001_15715), nifJ (KP001_16885). Alternatively: Pyruvate + CoA + Oxidized flavodoxin <=> Acetyl-CoA + CO2 + Reduced flavodoxin (R10866, EC 1.2.8.1). Catalysed by pyruvate-ferredoxin/flavodoxin oxidoreductase: nifJ.
4) Enzyme N6-(dihydrolipoyl)lysine <=> Enzyme N6-(lipoyl)lysine. Enzyme N6-(dihydrolipoyl)lysine + NAD+ <=> Enzyme N6-(lipoyl)lysine + NADH + H+ (R07618, EC 1.8.1.4). Catalysed by dihydrolipoyl dehydrogenase: lpdA.

Lipoic acid biosynthesis, plants and bacteria, octanoyl-ACP => dihydrolipoyl-E2/H (module M00881, complete in this genome)
1) Octanoyl-[acp] => [Lipoyl-carrier protein E2]-N6-octanoyl-L-lysine. Octanoyl-[acp] + Lipoyl-carrier protein E2 <=> [Lipoyl-carrier protein E2]-N6-octanoyl-L-lysine + Acyl-carrier protein (R12427, EC 2.3.1.181). Catalysed by lipoyl(octanoyl) transferase: lipB (KP001_12620).
2) [Lipoyl-carrier protein E2]-N6-octanoyl-L-lysine => Enzyme N6-(dihydrolipoyl)lysine. [Lipoyl-carrier protein E2]-N6-octanoyl-L-lysine + [Fe-S] cluster scaffold protein carrying a [4Fe-4S]2+ cluster + 2 S-Adenosyl-L-methionine + 2 Reduced [2Fe-2S] ferredoxin + 8 H+ <=> Enzyme N6-(dihydrolipoyl)lysine + [Fe-S] cluster scaffold protein + 2 Hydrogen sulfide + 4 Fe2+ + 2 L-Methionine + 2 5'-Deoxyadenosine + 2 Oxidized [2Fe-2S] ferredoxin (R12423, EC 2.8.1.8). Catalysed by lipoyl synthase: lipA (KP001_14320).
3) From the substrate of step 1: Octanoyl-[acp] => [Glycine cleavage system H]-N6-octanoyl-L-lysine. Octanoyl-[acp] + Glycine cleavage system H <=> [Glycine cleavage system H]-N6-octanoyl-L-lysine + Acyl-carrier protein (R12428, EC 2.3.1.181). Catalysed by lipoyl(octanoyl) transferase: lipB; lipoyl(octanoyl) transferase: KP001_14325.
4) [Glycine cleavage system H]-N6-octanoyl-L-lysine => Dihydrolipoylprotein. [Glycine cleavage system H]-N6-octanoyl-L-lysine + [Fe-S] cluster scaffold protein carrying a [4Fe-4S]2+ cluster + 2 S-Adenosyl-L-methionine + 2 Reduced [2Fe-2S] ferredoxin + 8 H+ <=> Dihydrolipoylprotein + [Fe-S] cluster scaffold protein + 2 Hydrogen sulfide + 4 Fe2+ + 2 L-Methionine + 2 5'-Deoxyadenosine + 2 Oxidized [2Fe-2S] ferredoxin (R12424, EC 2.8.1.8). Catalysed by lipoyl synthase: lipA.

Glycine cleavage system (module M00621, complete in this genome)
1) Glycine + Lipoylprotein <=> [Protein]-S8-aminomethyldihydrolipoyllysine + CO2 (R03425, EC 1.4.4.2). Catalysed by glycine cleavage system P protein (glycine dehydrogenase) subunit 1: gcvPA (KP001_14335); glycine cleavage system P protein (glycine dehydrogenase) subunit 2: gcvPB (KP001_14330).
2) [Protein]-S8-aminomethyldihydrolipoyllysine + Tetrahydrofolate <=> Dihydrolipoylprotein + 5,10-Methylenetetrahydrofolate + Ammonia (R04125, EC 2.1.2.10). Catalysed by glycine cleavage system T protein (aminomethyltransferase): gcvT (KP001_14345).
3) Dihydrolipoylprotein <=> Lipoylprotein. Dihydrolipoylprotein + NAD+ <=> Lipoylprotein + NADH + H+ (R03815, EC 1.8.1.4). Catalysed by dihydrolipoyl dehydrogenase: lpdA.
4) From the substrate of step 2: Glycine + Tetrahydrofolate => Ammonia + 5,10-Methylenetetrahydrofolate. Glycine + Tetrahydrofolate + NAD+ <=> 5,10-Methylenetetrahydrofolate + Ammonia + CO2 + NADH + H+ (R01221, EC 1.4.1.27). Catalysed by glycine cleavage system P protein (glycine dehydrogenase) subunit 1: gcvPA; glycine cleavage system P protein (glycine dehydrogenase) subunit 2: gcvPB; dihydrolipoyl dehydrogenase: lpdA; glycine cleavage system T protein (aminomethyltransferase): gcvT; glycine cleavage system H protein: gcvH (KP001_02840), gcvH (KP001_14340).

Further reactions
* 2-Oxoglutarate + Thiamin diphosphate => 3-Carboxy-1-hydroxypropyl-ThPP. 2-Oxoglutarate + Thiamin diphosphate <=> 3-Carboxy-1-hydroxypropyl-ThPP + CO2 (R00621, EC 1.2.4.2). Catalysed by 2-oxoglutarate dehydrogenase E1 component: KP001_12635.
* 3-Carboxy-1-hydroxypropyl-ThPP + Enzyme N6-(lipoyl)lysine <=> [Dihydrolipoyllysine-residue succinyltransferase] S-succinyldihydrolipoyllysine + Thiamin diphosphate (R03316, EC 1.2.4.2). Catalysed by 2-oxoglutarate dehydrogenase E1 component: KP001_12635.
* [Dihydrolipoyllysine-residue succinyltransferase] S-glutaryldihydrolipoyllysine => Enzyme N6-(dihydrolipoyl)lysine + Glutaryl-CoA. Glutaryl-CoA + Enzyme N6-(dihydrolipoyl)lysine <=> CoA + [Dihydrolipoyllysine-residue succinyltransferase] S-glutaryldihydrolipoyllysine (R02571, EC 2.3.1.61). Catalysed by 2-oxoglutarate dehydrogenase E2 component (dihydrolipoamide succinyltransferase): odhB (KP001_12630).
* [Dihydrolipoyllysine-residue succinyltransferase] S-succinyldihydrolipoyllysine => Succinyl-CoA + Enzyme N6-(dihydrolipoyl)lysine. Succinyl-CoA + Enzyme N6-(dihydrolipoyl)lysine <=> CoA + [Dihydrolipoyllysine-residue succinyltransferase] S-succinyldihydrolipoyllysine (R02570, EC 2.3.1.61). Catalysed by 2-oxoglutarate dehydrogenase E2 component (dihydrolipoamide succinyltransferase): odhB.

Modules complete in this genome
* Glycine cleavage system (M00621)
* Pyruvate oxidation, pyruvate => acetyl-CoA (M00307)
* Lipoic acid biosynthesis, plants and bacteria, octanoyl-ACP => dihydrolipoyl-E2/H (M00881)
